L-proline degradation into L-glutamate in Cryptococcus wingfieldii CBS 7118

Class: Amino-acid degradation. Proteins placed by automatic annotation (unreviewed entries).

Sub-pathway: L-glutamate from L-proline
Step 2 of 2: L-glutamate gamma-semialdehyde dehydrogenase (EC 1.2.1.88). Genes: L198_01367 (A0A1E3JZD7), L198_01553 (A0A1E3JZS4)
  L-glutamate 5-semialdehyde + NAD(+) + H2O = L-glutamate + NADH + 2 H(+) [RHEA:30235]
